RNA biosynthesis > transcriptional regulation > transcription factor (TIFY)
Amborella trichopoda, MapMan bin assignment (PLAZA 5.0)

Identifier: 15.5.43
Parent bin: RNA biosynthesis > transcriptional regulation

Genes assigned to this bin (7):
- ATR0006G029
- ATR0006G052
- ATR0083G007
- ATR0582G164
- ATR0665G494
- ATR0753G139
- ATR1098G148
